A KEGG organism pathway
Organism: Qipengyuania soli (Prokaryotes > Bacteria > Alphaproteobacteria > Qipengyuania)
Genes are placed on KEGG's reference pathway by orthology. The organism may not use every step.

[Reaction sequence 1 (genes listed for only part of it)]
1) Pyruvate => (R)-2-Methylmalate. Reaction R07399. No gene is listed for this step.
2) (R)-2-Methylmalate <=> 2-Methylmaleate. (R)-2-Methylmalate <=> 2-Methylmaleate + H2O (R03896, EC 4.2.1.35). Catalysed by 3-isopropylmalate/(R)-2-methylmalate dehydratase large subunit: leuC (IRL76_09375); 3-isopropylmalate/(R)-2-methylmalate dehydratase small subunit: leuD (IRL76_09390).
3) 2-Methylmaleate <=> D-erythro-3-Methylmalate. 2-Methylmaleate + H2O <=> D-erythro-3-Methylmalate (R03898, EC 4.2.1.35). Catalysed by 3-isopropylmalate/(R)-2-methylmalate dehydratase large subunit: leuC; 3-isopropylmalate/(R)-2-methylmalate dehydratase small subunit: leuD.
4) D-erythro-3-Methylmalate <=> 2-Oxobutanoate. 2-Oxobutanoate + CO2 + NADH + H+ <=> D-erythro-3-Methylmalate + NAD+ (R00994, EC 1.1.1.85). Catalysed by 3-isopropylmalate dehydrogenase: leuB (IRL76_07935).

[Further reactions]
  Pyruvate => (S)-2-Acetolactate. (S)-2-Acetolactate + CO2 <=> 2 Pyruvate (R00226, EC 2.2.1.6). Catalysed by acetolactate synthase I/II/III large subunit: IRL76_03955, ilvB (IRL76_04925); acetolactate synthase I/III small subunit: ilvN (IRL76_04915).
  Itaconate <=> Itaconyl-CoA. ATP + Itaconate + CoA <=> ADP + Orthophosphate + Itaconyl-CoA (R02404, EC 6.2.1.5). Catalysed by succinyl-CoA synthetase alpha subunit: sucD (IRL76_07635); succinyl-CoA synthetase beta subunit: sucC (IRL76_12430).

The pathway described above: C5-Branched dibasic acid metabolism - Qipengyuania soli
KEGG pathway qso00660
Class: Metabolism > Carbohydrate metabolism
